Organism: Geobacillus thermopakistaniensis. Proteins placed by automatic annotation (unreviewed entries).

Member: 6-carboxytetrahydropterin synthase (EC 4.1.2.50). Genes: T260_11750 (A0A7U9JA17), T260_13190 (A0A7U9P5N3)
  7,8-dihydroneopterin 3'-triphosphate + H2O = 6-carboxy-5,6,7,8-tetrahydropterin + triphosphate + acetaldehyde + 2 H(+) [RHEA:27966]
Member: 7-carboxy-7-deazaguanine synthase (EC 4.3.99.3). Genes: queE (T260_13195, A0A7U9J9V9)
  6-carboxy-5,6,7,8-tetrahydropterin + H(+) = 7-carboxy-7-carbaguanine + NH4(+) [RHEA:27974]
Member: 7-cyano-7-deazaguanine synthase (EC 6.3.4.20). Genes: queC (T260_13185, A0A7U9J9J0)
  7-carboxy-7-carbaguanine + NH4(+) + 2 ATP = 7-cyano-7-carbaguanine + 2 AMP + 2 diphosphate + 2 H(+) [RHEA:27982]

Pathway: 7-cyano-7-deazaguanine biosynthesis (purine metabolism) in Geobacillus thermopakistaniensis.
